Peptidoglycan biosynthesis in Marinimicrobium koreense

Class: Cell wall biogenesis. Proteins placed by automatic annotation (unreviewed entries).

Member: D-alanine--D-alanine ligase (EC 6.3.2.4). Genes: ddl (EDC38_1442, A0A3N1NX88)
  2 D-alanine + ATP = D-alanyl-D-alanine + ADP + phosphate + H(+) [RHEA:11224]
Member: UDP-N-acetylmuramate dehydrogenase (EC 1.3.1.98). Genes: murB (EDC38_0891, A0A3N1P0R0)
  UDP-N-acetyl-alpha-D-muramate + NADP(+) = UDP-N-acetyl-3-O-(1-carboxyvinyl)-alpha-D-glucosamine + NADPH + H(+) [RHEA:12248]
Member: glutamate racemase (EC 5.1.1.3). Genes: murI (EDC38_0593, A0A3N1NMF4)
  L-glutamate = D-glutamate [RHEA:12813]
Member: UDP-N-acetylmuramoyl-L-alanine--D-glutamate ligase (EC 6.3.2.9). Genes: murD (EDC38_1446, A0A3N1NYF2)
  UDP-N-acetyl-alpha-D-muramoyl-L-alanine + D-glutamate + ATP = UDP-N-acetyl-alpha-D-muramoyl-L-alanyl-D-glutamate + ADP + phosphate + H(+) [RHEA:16429]
Member: UDP-N-acetylglucosamine 1-carboxyvinyltransferase (EC 2.5.1.7). Genes: murA (EDC38_0127, A0A3N1NTQ0)
  phosphoenolpyruvate + UDP-N-acetyl-alpha-D-glucosamine = UDP-N-acetyl-3-O-(1-carboxyvinyl)-alpha-D-glucosamine + phosphate [RHEA:18681]
Member: UDP-N-acetylmuramate--L-alanine ligase (EC 6.3.2.8). Genes: murC (EDC38_1443, A0A3N1P7X0)
  UDP-N-acetyl-alpha-D-muramate + L-alanine + ATP = UDP-N-acetyl-alpha-D-muramoyl-L-alanine + ADP + phosphate + H(+) [RHEA:23372]
Member: UDP-N-acetylmuramoyl-L-alanyl-D-glutamate--2,6-diaminopimelate ligase (EC 6.3.2.13). Genes: murE (EDC38_1449, A0A3N1NPP9)
  UDP-N-acetyl-alpha-D-muramoyl-L-alanyl-D-glutamate + meso-2,6-diaminopimelate + ATP = UDP-N-acetyl-alpha-D-muramoyl-L-alanyl-gamma-D-glutamyl-meso-2,6-diaminopimelate + ADP + phosphate + H(+) [RHEA:23676]
Member: peptidoglycan glycosyltransferase (EC 2.4.99.28). Genes: EDC38_1551 (A0A3N1NPZ5), ftsW (EDC38_1445, A0A3N1NZR9), EDC38_1983 (A0A3N1NZY7), EDC38_2804 (A0A3N1P124), mrdB (EDC38_1647, A0A3N1P8H3)
  [GlcNAc-(1->4)-Mur2Ac(oyl-L-Ala-gamma-D-Glu-L-Lys-D-Ala-D-Ala)](n)-di-trans,octa-cis-undecaprenyl diphosphate + beta-D-GlcNAc-(1->4)-Mur2Ac(oyl-L-Ala-gamma-D-Glu-L-Lys-D-Ala-D-Ala)-di-trans,octa-cis-undecaprenyl diphosphate = [GlcNAc-(1->4)-Mur2Ac(oyl-L-Ala-gamma-D-Glu-L-Lys-D-Ala-D-Ala)](n+1)-di-trans,octa-cis-undecaprenyl diphosphate + di-trans,octa-cis-undecaprenyl diphosphate + H(+) [RHEA:23708]
Member: UDP-N-acetylmuramoyl-tripeptide--D-alanyl-D-alanine ligase (EC 6.3.2.10). Genes: murF (EDC38_1448, A0A3N1NZL1)
  D-alanyl-D-alanine + UDP-N-acetyl-alpha-D-muramoyl-L-alanyl-gamma-D-glutamyl-meso-2,6-diaminopimelate + ATP = UDP-N-acetyl-alpha-D-muramoyl-L-alanyl-gamma-D-glutamyl-meso-2,6-diaminopimeloyl-D-alanyl-D-alanine + ADP + phosphate + H(+) [RHEA:28374]
Member: phospho-N-acetylmuramoyl-pentapeptide-transferase (EC 2.7.8.13). Genes: mraY (EDC38_1447, A0A3N1P281)
  UDP-N-acetyl-alpha-D-muramoyl-L-alanyl-gamma-D-glutamyl-meso-2,6-diaminopimeloyl-D-alanyl-D-alanine + di-trans,octa-cis-undecaprenyl phosphate = di-trans,octa-cis-undecaprenyl diphospho-N-acetyl-alpha-D-muramoyl-L-alanyl-D-glutamyl-meso-2,6-diaminopimeloyl-D-alanyl-D-alanine + UMP [RHEA:28386]
Member: undecaprenyldiphospho-muramoylpentapeptide beta-N-acetylglucosaminyltransferase (EC 2.4.1.227). Genes: murG (EDC38_1444, A0A3N1P0P9)
  di-trans,octa-cis-undecaprenyl diphospho-N-acetyl-alpha-D-muramoyl-L-alanyl-D-glutamyl-meso-2,6-diaminopimeloyl-D-alanyl-D-alanine + UDP-N-acetyl-alpha-D-glucosamine = di-trans,octa-cis-undecaprenyl diphospho-[N-acetyl-alpha-D-glucosaminyl-(1->4)]-N-acetyl-alpha-D-muramoyl-L-alanyl-D-glutamyl-meso-2,6-diaminopimeloyl-D-alanyl-D-alanine + UDP + H(+) [RHEA:31227]
Other members. Genes: murJ (EDC38_3176, A0A3N1NNN9), ftsI (EDC38_1450, A0A3N1NXC9), EDC38_1644 (A0A3N1NXW9), mrdA (EDC38_1648, A0A3N1P193)
